Pathway: Naphthalene degradation - Gordonia bronchialis
KEGG pathway gbr00626
Organism: Gordonia bronchialis (Prokaryotes > Bacteria > Actinomycetota > Gordonia)
The steps and any description are KEGG's general ones. This genome's genes are matched to them by orthology.
Class: Metabolism > Xenobiotics biodegradation and metabolism

## Reactions
- 1-Hydroxymethylnaphthalene => 1-Naphthaldehyde. 1-Hydroxymethylnaphthalene + NAD+ <=> 1-Naphthaldehyde + NADH + H+ (R06917, EC 1.1.1.1). Catalysed by S-(hydroxymethyl)glutathione dehydrogenase / alcohol dehydrogenase: Gbro_3128; alcohol dehydrogenase, propanol-preferring: Gbro_0581, Gbro_3529.
- (2-Naphthyl)methanol => 2-Naphthaldehyde. (2-Naphthyl)methanol + NAD+ <=> 2-Naphthaldehyde + NADH + H+ (R06927, EC 1.1.1.1). Catalysed by S-(hydroxymethyl)glutathione dehydrogenase / alcohol dehydrogenase: Gbro_3128; alcohol dehydrogenase, propanol-preferring: Gbro_0581, Gbro_3529.
